Organism: Albidovulum inexpectatum. Proteins placed by automatic annotation (unreviewed entries).

Sub-pathway: D-alanine from L-alanine
Step 1 of 1: alanine racemase (EC 5.1.1.1). Genes: LV82_00993 (A0A2S5JJU0)
  L-alanine = D-alanine [RHEA:20249]

Pathway: D-alanine biosynthesis (amino-acid biosynthesis) in Albidovulum inexpectatum.
